A KEGG organism pathway
Organism: Corynebacterium massiliense (Prokaryotes > Bacteria > Actinomycetota > Corynebacterium)
Derived from the reference map by orthology, which does not show that the pathway is active here.

Genes:
* ppiA (CMASS_00215): Peptidyl-prolyl cis-trans isomerase A [K03767; EC 5.2.1.8]

The pathway described above: Viral life cycle - HIV-1 - Corynebacterium massiliense
KEGG pathway cmas03250
Class: Genetic Information Processing > Information processing in viruses
